A KEGG organism pathway
Organism: Corynebacterium gottingense (Prokaryotes > Bacteria > Actinomycetota > Corynebacterium)
Genes are placed on KEGG's reference pathway by orthology. The organism may not use every step.
Only part of this genome's gene assignments is listed here.

[Reactions]
  L-Leucine <=> 4-Methyl-2-oxopentanoate. L-Leucine + 2-Oxoglutarate <=> 4-Methyl-2-oxopentanoate + L-Glutamate (R01090, EC 2.6.1.42). Catalysed by branched-chain amino acid aminotransferase: ilvE (CGOTT_08045).
  Enzyme N6-(dihydrolipoyl)lysine => Enzyme N6-(lipoyl)lysine. Enzyme N6-(dihydrolipoyl)lysine + NAD+ <=> Enzyme N6-(lipoyl)lysine + NADH + H+ (R07618, EC 1.8.1.4). Catalysed by dihydrolipoyl dehydrogenase: lpd (CGOTT_01170).
  Propanoyl-CoA => (S)-Methylmalonyl-CoA. ATP + Propanoyl-CoA + HCO3- <=> ADP + Orthophosphate + (S)-Methylmalonyl-CoA (R01859, EC 6.4.1.3). Catalysed by acetyl-CoA/propionyl-CoA/long-chain acyl-CoA carboxylase, biotin carboxylase, biotin carboxyl carrier protein: accC1 (CGOTT_02475), accC3 (CGOTT_03750); propionyl-CoA/long-chain acyl-CoA carboxylase carboxyl transferase subunit: accD1 (CGOTT_02525), accD2 (CGOTT_02665).
  Acetyl-CoA <=> Acetoacetyl-CoA. 2 Acetyl-CoA <=> CoA + Acetoacetyl-CoA (R00238, EC 2.3.1.9). Catalysed by acetyl-CoA C-acetyltransferase: thlA (CGOTT_10860).
  Acetoacetate <=> Acetoacetyl-CoA. Succinyl-CoA + Acetoacetate <=> Succinate + Acetoacetyl-CoA (R00410, EC 2.8.3.5). Catalysed by 3-oxoacid CoA-transferase subunit A: scoA (CGOTT_10850); 3-oxoacid CoA-transferase subunit B: scoB (CGOTT_10845).
  L-Valine <=> 3-Methyl-2-oxobutanoic acid. L-Valine + 2-Oxoglutarate <=> 3-Methyl-2-oxobutanoic acid + L-Glutamate (R01214, EC 2.6.1.42). Catalysed by branched-chain amino acid aminotransferase: ilvE.
  L-Isoleucine <=> (S)-3-Methyl-2-oxopentanoic acid. L-Isoleucine + 2-Oxoglutarate <=> (S)-3-Methyl-2-oxopentanoic acid + L-Glutamate (R02199, EC 2.6.1.42). Catalysed by branched-chain amino acid aminotransferase: ilvE.

The pathway described above: Valine, leucine and isoleucine degradation - Corynebacterium gottingense
KEGG pathway cgoi00280
Class: Metabolism > Amino acid metabolism
